RNA processing > organelle machinery > pre-RNA splicing > plastidial RNA splicing > splicing factor (cPTH )
Lotus japonicus, MapMan bin assignment (MapMan store resource 543)

Identifier: 16.6.1.1.13
Parent bin: RNA processing > organelle machinery > pre-RNA splicing > plastidial RNA splicing

Genes assigned to this bin (2):
- lotjagi4g1v0350500
- lotjagi4g1v0451600
